Pathways in cancer (SBML model, repository biomodels-net/path2models) (part 2 of 3)

Organism: Homo sapiens
Annotated as: KEGG hsa05200

Model of “Pathways in cancer” in “Homo sapiens (human)”
Original Entry
KGML comment: “Creation date: Oct 19, 2010 14:13:30 +0900 (JST)”
KGML version was: 0.71

- MAPK: symbol qual_MAPK; KEGG hsa:5599; KEGG hsa:5601; KEGG hsa:5602; GeneID 5599; GeneID 5601; GeneID 5602; OMIM:601158; OMIM:602896. Original Kegg Entry Description for “MAPK8, JNK, JNK1, JNK1A2, JNK21B1/2, PRKM8, SAPK1”: mitogen-activated protein kinase 8 Description for “MAPK9, JNK-55, JNK2, JNK2A, JNK2ALPHA, JNK2B, JNK2BETA, PRKM9, SAPK, p54a, p54aSAPK”: mitogen-activated protein kinase 9 (EC:2.7.11.24) Description for “MAPK10, FLJ12099, FLJ33785, JNK3, JNK3A, MGC50974, PRKM10, p493F12, p54bSAPK”: mitogen-activated protein kinase 10 (EC:2.7.11.24)
- CDC42: symbol qual_CDC42; KEGG hsa:5879; KEGG hsa:5880; KEGG hsa:5881; KEGG hsa:998; GeneID 5879; GeneID 5880; GeneID 5881; GeneID 998. Original Kegg Entry Description for “RAC1, MGC111543, Rac-1, TC-25, p21-Rac1”: ras-related C3 botulinum toxin substrate 1 (rho family, small GTP binding protein Rac1) Description for “RAC2, EN-7, Gx, HSPC022”: ras-related C3 botulinum toxin substrate 2 (rho family, small GTP binding protein Rac2) Description for “RAC3”: ras-related C3 botulinum toxin substrate 3 (rho family, small GTP binding protein Rac3) Description for “CDC42, CDC42Hs, G25K”: cell division cycle 42 (GTP binding protein, 25kDa)
- JUN: symbol qual_JUN; KEGG hsa:3725; GeneID 3725; OMIM:165160; Ensembl ENSG00000177606; UniProt P05412 JUN; hgnc HGNC:6204. Original Kegg Entry Description for “JUN, AP-1, AP1, c-Jun”: jun proto-oncogene
- FOS: symbol qual_FOS; KEGG hsa:2353; GeneID 2353; OMIM:164810; Ensembl ENSG00000170345; UniProt P01100 FOS; UniProt Q6FG41; hgnc HGNC:3796. Original Kegg Entry Description for “FOS, AP-1, C-FOS, p55”: FBJ murine osteosarcoma viral oncogene homolog
- MYC: symbol qual_MYC; KEGG hsa:4609; GeneID 4609; OMIM:190080; Ensembl ENSG00000136997; UniProt P01106 MYC; hgnc HGNC:7553. Original Kegg Entry Description for “MYC, MRTL, bHLHe39, c-Myc”: v-myc myelocytomatosis viral oncogene homolog (avian)
- TP53: symbol qual_TP53; KEGG hsa:7157; GeneID 7157; OMIM:191170; Ensembl ENSG00000141510; UniProt P04637 TP53; UniProt Q53GA5; hgnc HGNC:11998. Original Kegg Entry Description for “TP53, FLJ92943, LFS1, P53, TRP53”: tumor protein p53
- TCF7: symbol qual_TCF7; KEGG hsa:51176; KEGG hsa:6932; KEGG hsa:6934; KEGG hsa:83439; GeneID 51176; GeneID 6932; GeneID 6934; GeneID 83439. Original Kegg Entry Description for “LEF1, DKFZp586H0919, FLJ46390, TCF10, TCF1ALPHA, TCF7L3”: lymphoid enhancer-binding factor 1 Description for “TCF7, FLJ36364, MGC47735, TCF-1”: transcription factor 7 (T-cell specific, HMG-box) Description for “TCF7L2, TCF-4, TCF4”: transcription factor 7-like 2 (T-cell specific, HMG-box) Description for “TCF7L1, TCF-3, TCF3”: transcription factor 7-like 1 (T-cell specific, HMG-box)
- PRKC: symbol qual_PRKC; KEGG hsa:5578; KEGG hsa:5579; KEGG hsa:5582; GeneID 5578; GeneID 5579; GeneID 5582; OMIM:176960; OMIM:176970. Original Kegg Entry Description for “PRKCA, AAG6, MGC129900, MGC129901, PKC-alpha, PKCA, PRKACA”: protein kinase C, alpha Description for “PRKCB, MGC41878, PKC-beta, PKCB, PRKCB1, PRKCB2”: protein kinase C, beta Description for “PRKCG, MGC57564, PKC-gamma, PKCC, PKCG, SCA14”: protein kinase C, gamma (EC:2.7.11.13)
- Adherens junction: symbol qual_Adherens_junction; KEGG hsa04520; GO:0005912. Original Kegg Entry Adherens junction - Homo sapiens (human)
- Wnt signaling pathway: symbol qual_Wnt_signaling_pathway; KEGG hsa04310; GO:0016055. Original Kegg Entry Wnt signaling pathway - Homo sapiens (human)
- ECM-receptor interaction: symbol qual_ECMreceptor_interaction; KEGG hsa04512; GO:0005201. Original Kegg Entry ECM-receptor interaction - Homo sapiens (human)
- Cytokine-cytokine receptor interaction: symbol qual_Cytokinecytokine_receptor_interaction; KEGG hsa04060. Original Kegg Entry Cytokine-cytokine receptor interaction - Homo sapiens (human)
- Jak-STAT signaling pathway: symbol qual_JakSTAT_signaling_pathway; KEGG hsa04630; GO:0007259. Original Kegg Entry Jak-STAT signaling pathway - Homo sapiens (human)
- ErbB signaling pathway: symbol qual_ErbB_signaling_pathway; KEGG hsa04012. Original Kegg Entry ErbB signaling pathway - Homo sapiens (human)
- MAPK signaling pathway: symbol qual_MAPK_signaling_pathway; KEGG hsa04010. Original Kegg Entry MAPK signaling pathway - Homo sapiens (human)
- mTOR signaling pathway: symbol qual_mTOR_signaling_pathway; KEGG hsa04150. Original Kegg Entry mTOR signaling pathway - Homo sapiens (human)
- DHA: symbol qual_DHA; KEGG C00951; KEGG C00410; KEGG C07653; KEGG C01227; KEGG C00280; KEGG C00735; KEGG C00762; CHEBI:16469. Original Kegg Entry beta-Estradiol All given names: Estradiol-17beta Estradiol beta-Estradiol Formula: C18H24O2 4-Pregnene-3,20-dione All given names: Progesterone 4-Pregnene-3,20-dione Formula: C21H30O2 Flutamide Formula: C11H11F3N2O3 DHEA All given names: Dehydroepiandrosterone 3beta-Hydroxyandrost-5-en-17-one Dehydroisoandrosterone DHA DHEA Formula: C19H28O2 4-Androstene-3,17-dione All given names: Androstenedione Androst-4-ene-3,17-dione 4-Androstene-3,17-dione Formula: C19H26O2 Reichstein's substance M All given names: Cortisol Hydrocortisone 11beta,17alpha,21-Trihydroxy-4-pregnene-3,20-d
- Cholesterol: symbol qual_Cholesterol; KEGG C00187; CHEBI:16113. Original Kegg Entry Cholest-5-en-3beta-ol All given names: Cholesterol Cholest-5-en-3beta-ol Formula: C27H46O
- Phosphatidylinositol-3,4,5-trisphosphate: symbol qual_Phosphatidylinositol345trisphosphate; KEGG C05981; CHEBI:16618. Original Kegg Entry 1,2-Diacyl-sn-glycero-3-phospho-(1'-myo-inositol-3',4',5'-bisphosphate) All given names: Phosphatidylinositol-3,4,5-trisphosphate 1-Phosphatidyl-1D-myo-inositol 3,4,5-trisphosphate 1,2-Diacyl-sn-glycero-3-phospho-(1'-myo-inositol-3',4',5'-bisphosphate) Formula: C11H20O22P4R2
- Diglyceride: symbol qual_Diglyceride; KEGG C00165; CHEBI:18035. Original Kegg Entry Diglyceride All given names: Diacylglycerol Diglyceride Formula: C5H6O5R2
- Ins(1,4,5)P3: symbol qual_Ins145P3; KEGG C01245; CHEBI:16595. Original Kegg Entry Ins(1,4,5)P3 All given names: D-myo-Inositol 1,4,5-trisphosphate 1D-myo-Inositol 1,4,5-trisphosphate Inositol 1,4,5-trisphosphate Ins(1,4,5)P3 Formula: C6H15O15P3
- Ca2+: symbol qual_Ca2; KEGG C00076; CHEBI:29108. Original Kegg Entry Calcium ion All given names: Calcium cation Ca2+ Calcium(2+) Calcium ion Formula: Ca
- Phosphatidate: symbol qual_Phosphatidate; KEGG C00416; CHEBI:16337. Original Kegg Entry 3-sn-Phosphatidate All given names: Phosphatidate Phosphatidic acid 1,2-Diacyl-sn-glycerol 3-phosphate 3-sn-Phosphatidate Formula: C5H7O8PR2
- SHH: symbol qual_SHH; KEGG hsa:6469; GeneID 6469; OMIM:600725; Ensembl ENSG00000164690; UniProt Q15465 SHH; hgnc HGNC:10848. Original Kegg Entry Description for “SHH, HHG1, HLP3, HPE3, MCOPCB5, SMMCI, TPT, TPTPS”: sonic hedgehog
- PTCH1: symbol qual_PTCH1; KEGG hsa:5727; GeneID 5727; OMIM:601309; Ensembl ENSG00000185920; UniProt Q13635 PTCH1; UniProt Q59FG5; hgnc HGNC:9585. Original Kegg Entry Description for “PTCH1, BCNS, FLJ26746, FLJ42602, HPE7, NBCCS, PTC, PTC1, PTCH, PTCH11”: patched 1
- SMO: symbol qual_SMO; KEGG hsa:6608; GeneID 6608; OMIM:601500; Ensembl ENSG00000128602; UniProt Q99835 SMO; UniProt A4D1K5 SMO; hgnc HGNC:11119. Original Kegg Entry Description for “SMO, FZD11, Gx, SMOH”: smoothened, frizzled family receptor
- COS2: symbol qual_COS2; KEGG K06227. Original Kegg Entry Description for “COS2”: costal 2
- STK36: symbol qual_STK36; KEGG hsa:27148; GeneID 27148; OMIM:607652; Ensembl ENSG00000163482; UniProt Q9NRP7 STK36; hgnc HGNC:17209; EC 2.7.11.1. Original Kegg Entry Description for “STK36, DKFZp434N0223, FU, KIAA1278”: serine/threonine kinase 36 (EC:2.7.11.1)
- SUFU: symbol qual_SUFU; KEGG hsa:51684; GeneID 51684; OMIM:607035; Ensembl ENSG00000107882; UniProt Q9UMX1 SUFU; hgnc HGNC:16466. Original Kegg Entry Description for “SUFU, PRO1280, SUFUH, SUFUXL”: suppressor of fused homolog (Drosophila)
- FH: symbol qual_FH; KEGG hsa:2271; GeneID 2271; OMIM:136850; Ensembl ENSG00000091483; UniProt P07954 FH; UniProt B1ANK7 FH; hgnc HGNC:3700; EC 4.2.1.2. Original Kegg Entry Description for “FH, HLRCC, LRCC, MCL, MCUL1”: fumarate hydratase
- EGLN: symbol qual_EGLN; KEGG hsa:112398; KEGG hsa:112399; KEGG hsa:54583; GeneID 112398; GeneID 112399; GeneID 54583; OMIM:606424; OMIM:606426. Original Kegg Entry Description for “EGLN2, DKFZp434E026, EIT6, FLJ95603, HIF-PH1, HIFPH1, HPH-1, HPH-3, PHD1”: egl nine homolog 2 (C. elegans) Description for “EGLN3, FLJ21620, HIFPH3, MGC125998, MGC125999, PHD3”: egl nine homolog 3 (C. elegans) Description for “EGLN1, C1orf12, DKFZp761F179, ECYT3, HIF-PH2, HIFPH2, HPH-2, HPH2, PHD2, SM20, ZMYND6”: egl nine homolog 1 (C. elegans)
- TCEB2: symbol qual_TCEB2; KEGG hsa:6923; GeneID 6923; OMIM:600787; Ensembl ENSG00000103363; UniProt Q15370 ELOB; UniProt B7WPD3 ELOB; hgnc HGNC:11619. Original Kegg Entry Description for “TCEB2, ELOB, SIII”: transcription elongation factor B (SIII), polypeptide 2 (18kDa, elongin B)
- TCEB1: symbol qual_TCEB1; KEGG hsa:6921; GeneID 6921; OMIM:600788; Ensembl ENSG00000154582; UniProt Q15369 ELOC; UniProt E5RGD9 ELOC; hgnc HGNC:11617. Original Kegg Entry Description for “TCEB1, SIII, eloC”: transcription elongation factor B (SIII), polypeptide 1 (15kDa, elongin C)
- VHL: symbol qual_VHL; KEGG hsa:7428; GeneID 7428; OMIM:608537; Ensembl ENSG00000134086; UniProt P40337 VHL; hgnc HGNC:12687. Original Kegg Entry Description for “VHL, HRCA1, RCA1, VHL1”: von Hippel-Lindau tumor suppressor
- CUL2: symbol qual_CUL2; KEGG hsa:8453; GeneID 8453; OMIM:603135; Ensembl ENSG00000108094; UniProt Q13617 CUL2; UniProt G3V1S2 CUL2; hgnc HGNC:2552. Original Kegg Entry Description for “CUL2, MGC131970”: cullin 2
- RBX1: symbol qual_RBX1; KEGG hsa:9978; GeneID 9978; OMIM:603814; Ensembl ENSG00000100387; UniProt P62877 RBX1; hgnc HGNC:9928. Original Kegg Entry Description for “RBX1, BA554C12.1, FLJ60363, MGC13357, MGC1481, RNF75, ROC1”: ring-box 1, E3 ubiquitin protein ligase
- HIF1A: symbol qual_HIF1A; KEGG hsa:2034; KEGG hsa:3091; GeneID 2034; GeneID 3091; OMIM:603349; OMIM:603348; Ensembl ENSG00000116016; Ensembl ENSG00000100644. Original Kegg Entry Description for “EPAS1, ECYT4, HIF2A, HLF, MOP2, PASD2, bHLHe73”: endothelial PAS domain protein 1 Description for “HIF1A, HIF-1alpha, HIF1, HIF1-ALPHA, MOP1, PASD8, bHLHe78”: hypoxia inducible factor 1, alpha subunit (basic helix-loop-helix transcription factor)
- ARNT: symbol qual_ARNT; KEGG hsa:405; KEGG hsa:9915; GeneID 405; GeneID 9915; OMIM:126110; OMIM:606036; Ensembl ENSG00000143437; Ensembl ENSG00000172379. Original Kegg Entry Description for “ARNT, HIF-1-beta, HIF-1beta, HIF1-beta, HIF1B, HIF1BETA, TANGO, bHLHe2”: aryl hydrocarbon receptor nuclear translocator Description for “ARNT2, KIAA0307, bHLHe1”: aryl-hydrocarbon receptor nuclear translocator 2
- EP300: symbol qual_EP300; KEGG hsa:1387; KEGG hsa:2033; GeneID 1387; GeneID 2033; OMIM:600140; OMIM:602700; Ensembl ENSG00000005339; Ensembl ENSG00000100393. Original Kegg Entry Description for “CREBBP, CBP, KAT3A, RSTS”: CREB binding protein (EC:2.3.1.48) Description for “EP300, KAT3B, RSTS2, p300”: E1A binding protein p300
- CYCS: symbol qual_CYCS; KEGG hsa:54205; GeneID 54205; OMIM:123970; Ensembl ENSG00000172115; UniProt P99999 CYCS; hgnc HGNC:19986. Original Kegg Entry Description for “CYCS, CYC, HCS, THC4”: cytochrome c, somatic
- BRCA2: symbol qual_BRCA2; KEGG hsa:675; GeneID 675; OMIM:600185; Ensembl ENSG00000139618; UniProt P51587 BRCA2; hgnc HGNC:1101. Original Kegg Entry Description for “BRCA2, BRCC2, BROVCA2, FACD, FAD, FAD1, FANCB, FANCD, FANCD1, GLM3, PNCA2”: breast cancer 2, early onset
- RAD51: symbol qual_RAD51; KEGG hsa:5888; GeneID 5888; OMIM:179617; Ensembl ENSG00000051180; UniProt Q06609 RAD51; UniProt Q6ZNA8 RAD51; hgnc HGNC:9817. Original Kegg Entry Description for “RAD51, BRCC5, HRAD51, HsRad51, HsT16930, RAD51A, RECA”: RAD51 homolog (S. cerevisiae)
- MLH1: symbol qual_MLH1; KEGG hsa:4292; GeneID 4292; OMIM:120436; Ensembl ENSG00000076242; UniProt P40692 MLH1; UniProt Q5GJ64; UniProt B4DQ11 MLH1; UniProt E9PCU2 MLH1. Original Kegg Entry Description for “MLH1, COCA2, FCC2, HNPCC, HNPCC2, MGC5172, hMLH1”: mutL homolog 1, colon cancer, nonpolyposis type 2 (E. coli)
- MSH2: symbol qual_MSH2; KEGG hsa:4436; GeneID 4436; OMIM:609309; Ensembl ENSG00000095002; UniProt P43246 MSH2; hgnc HGNC:7325. Original Kegg Entry Description for “MSH2, COCA1, FCC1, HNPCC, HNPCC1, LCFS2”: mutS homolog 2, colon cancer, nonpolyposis type 1 (E. coli)
- TGFB: symbol qual_TGFB; KEGG hsa:7040; KEGG hsa:7042; KEGG hsa:7043; GeneID 7040; GeneID 7042; GeneID 7043; OMIM:190180; OMIM:190220. Original Kegg Entry Description for “TGFB1, CED, DPD1, LAP, TGFB, TGFbeta”: transforming growth factor, beta 1 Description for “TGFB2, MGC116892, TGF-beta2”: transforming growth factor, beta 2 Description for “TGFB3, ARVD, FLJ16571, TGF-beta3”: transforming growth factor, beta 3
- TGFBR1: symbol qual_TGFBR1; KEGG hsa:7046; GeneID 7046; OMIM:190181; Ensembl ENSG00000106799; UniProt P36897 TGFBR1; UniProt Q5T7S2; hgnc HGNC:11772; EC 2.7.11.30. Original Kegg Entry Description for “TGFBR1, AAT5, ACVRLK4, ALK-5, ALK5, LDS1A, LDS2A, MSSE, SKR4, TGFR-1”: transforming growth factor, beta receptor 1 (EC:2.7.11.30)
- TGFBR2: symbol qual_TGFBR2; KEGG hsa:7048; GeneID 7048; OMIM:190182; Ensembl ENSG00000163513; UniProt P37173 TGFBR2; UniProt D2JYI1; UniProt A3QNQ0; hgnc HGNC:11773. Original Kegg Entry Description for “TGFBR2, AAT3, FAA3, LDS1B, LDS2B, MFS2, RIIC, TAAD2, TGFR-2, TGFbeta-RII”: transforming growth factor, beta receptor II (70/80kDa)
- SMAD: symbol qual_SMAD; KEGG hsa:4087; KEGG hsa:4088; GeneID 4087; GeneID 4088; OMIM:601366; OMIM:603109; Ensembl ENSG00000175387; Ensembl ENSG00000166949. Original Kegg Entry Description for “SMAD2, JV18, JV18-1, MADH2, MADR2, MGC22139, MGC34440, hMAD-2, hSMAD2”: SMAD family member 2 Description for “SMAD3, DKFZp586N0721, DKFZp686J10186, HSPC193, HsT17436, JV15-2, LDS1C, MADH3, MGC60396”: SMAD family member 3
- SMAD4: symbol qual_SMAD4; KEGG hsa:4089; GeneID 4089; OMIM:600993; Ensembl ENSG00000141646; UniProt Q13485 SMAD4; hgnc HGNC:6770. Original Kegg Entry Description for “SMAD4, DPC4, JIP, MADH4”: SMAD family member 4
- BAX: symbol qual_BAX; KEGG hsa:581; GeneID 581; OMIM:600040; Ensembl ENSG00000087088; UniProt Q07812 BAX; hgnc HGNC:959. Original Kegg Entry Description for “BAX, BCL2L4”: BCL2-associated X protein
- MSH3: symbol qual_MSH3; KEGG hsa:4437; GeneID 4437; OMIM:600887; Ensembl ENSG00000113318; UniProt P20585 MSH3; hgnc HGNC:7326. Original Kegg Entry Description for “MSH3, DUP, MGC163306, MGC163308, MRP1”: mutS homolog 3 (E. coli)
- MSH6: symbol qual_MSH6; KEGG hsa:2956; GeneID 2956; OMIM:600678; Ensembl ENSG00000116062; UniProt P52701 MSH6; UniProt Q3SWU9; hgnc HGNC:7329. Original Kegg Entry Description for “MSH6, GTBP, HNPCC5, HSAP”: mutS homolog 6 (E. coli)
- MECOM: symbol qual_MECOM; KEGG hsa:2122; GeneID 2122; OMIM:165215; Ensembl ENSG00000085276; UniProt Q03112 MECOM; UniProt Q13465 MECOM; UniProt C7FEN9; hgnc HGNC:3498. Original Kegg Entry Description for “MECOM, AML1-EVI-1, EVI1, MDS1, MDS1-EVI1, MGC163392, MGC97004, PRDM3”: MDS1 and EVI1 complex locus
- RUNX1: symbol qual_RUNX1; KEGG hsa:2122; KEGG hsa:861; GeneID 2122; GeneID 861; OMIM:165215; OMIM:151385; Ensembl ENSG00000085276; Ensembl ENSG00000159216. Original Kegg Entry Description for “MECOM, AML1-EVI-1, EVI1, MDS1, MDS1-EVI1, MGC163392, MGC97004, PRDM3”: MDS1 and EVI1 complex locus Description for “RUNX1, AML1, AML1-EVI-1, AMLCR1, CBFA2, EVI-1, PEBP2aB”: runt-related transcription factor 1
- CTBP: symbol qual_CTBP; KEGG hsa:1487; KEGG hsa:1488; GeneID 1487; GeneID 1488; OMIM:602618; OMIM:602619; Ensembl ENSG00000159692; Ensembl ENSG00000175029. Original Kegg Entry Description for “CTBP1, BARS, MGC104684”: C-terminal binding protein 1 Description for “CTBP2”: C-terminal binding protein 2
- HDAC: symbol qual_HDAC; KEGG hsa:3065; KEGG hsa:3066; GeneID 3065; GeneID 3066; OMIM:601241; OMIM:605164; Ensembl ENSG00000116478; Ensembl ENSG00000196591. Original Kegg Entry Description for “HDAC1, DKFZp686H12203, GON-10, HD1, RPD3, RPD3L1”: histone deacetylase 1 Description for “HDAC2, HD2, RPD3, YAF1”: histone deacetylase 2 (EC:3.5.1.98)
- GSTP1: symbol qual_GSTP1; KEGG hsa:2950; GeneID 2950; OMIM:134660; Ensembl ENSG00000084207; UniProt P09211 GSTP1; hgnc HGNC:4638; EC 2.5.1.18. Original Kegg Entry Description for “GSTP1, DFN7, FAEES3, GST3, GSTP, PI”: glutathione S-transferase pi 1 (EC:2.5.1.18)
- Fumarate: symbol qual_Fumarate; KEGG C00122; CHEBI:18012. Original Kegg Entry trans-Butenedioic acid All given names: Fumarate Fumaric acid trans-Butenedioic acid Formula: C4H4O4
- Malate: symbol qual_Malate; KEGG C00149; CHEBI:30797. Original Kegg Entry Malic acid All given names: (S)-Malate L-Malate L-Apple acid L-Malic acid L-2-Hydroxybutanedioic acid Malate Malic acid Formula: C4H6O5
- Apoptosis: symbol qual_Apoptosis; KEGG hsa04210; GO:0006915. Original Kegg Entry Apoptosis - Homo sapiens (human)
- p53 signaling pathway: symbol qual_p53_signaling_pathway; KEGG hsa04115. Original Kegg Entry p53 signaling pathway - Homo sapiens (human)
- Cell cycle: symbol qual_Cell_cycle; KEGG hsa04110; GO:0000278. Original Kegg Entry Cell cycle - Homo sapiens (human)
- VEGF signaling pathway: symbol qual_VEGF_signaling_pathway; KEGG hsa04370; GO:0048010. Original Kegg Entry VEGF signaling pathway - Homo sapiens (human)
- PPAR signaling pathway: symbol qual_PPAR_signaling_pathway; KEGG hsa03320. Original Kegg Entry PPAR signaling pathway - Homo sapiens (human)
- TGF-beta signaling pathway: symbol qual_TGFbeta_signaling_pathway; KEGG hsa04350; GO:0007179. Original Kegg Entry TGF-beta signaling pathway - Homo sapiens (human)
- PhIP: symbol qual_PhIP; KEGG C16038. Original Kegg Entry PhIP All given names: 2-Amino-1-methyl-6-phenylimidazo[4,5-b]pyridine PhIP Formula: C13H12N4
- Tretin M: symbol qual_Tretin_M; KEGG C00777; KEGG C15493; CHEBI:15367; CHEBI:35291. Original Kegg Entry all-trans-Vitamin A1 acid All given names: Retinoate Retinoic acid Vitamin A acid all-trans-Retinoate Acide retinoique (French) (DSL) Tretinoine (French) (EINECS) 3,7-Dimethyl-9-(2,6,6-trimethyl-1-cyclohexene-1-yl)-2,4,6,8-nonatetraenoic acid (ECL) (all-E)-3,7-Dimethyl-9-(2,6,6-trimethyl-1-cyclohexen-1-yl)-2,4,6,8-nonatetraenoic acid beta-Retinoic acid AGN 100335 all-(E)-Retinoic acid all-trans-beta-Retinoic acid all-trans-Retinoic acid all-trans-Tretinoin all-trans-Vitamin A acid Ro 1-5488 trans-Retinoic acid Tretin M all-trans-Vitamin A1 acid Formula: C20H28O2 9-cis-Retin
- PAX8: symbol qual_PAX8; KEGG hsa:5468; KEGG hsa:7849; GeneID 5468; GeneID 7849; OMIM:601487; OMIM:167415; Ensembl ENSG00000132170; Ensembl ENSG00000125618. Original Kegg Entry Description for “PPARG, CIMT1, GLM1, NR1C3, PPARG1, PPARG2, PPARgamma”: peroxisome proliferator-activated receptor gamma Description for “PAX8”: paired box 8
- RXR: symbol qual_RXR; KEGG hsa:6256; KEGG hsa:6257; KEGG hsa:6258; GeneID 6256; GeneID 6257; GeneID 6258; OMIM:180245; OMIM:180246. Original Kegg Entry Description for “RXRA, FLJ00280, FLJ00318, FLJ16020, FLJ16733, MGC102720, NR2B1”: retinoid X receptor, alpha Description for “RXRB, DAUDI6, H-2RIIBP, MGC1831, NR2B2, RCoR-1”: retinoid X receptor, beta Description for “RXRG, NR2B3, RXRC”: retinoid X receptor, gamma
- PPARG: symbol qual_PPARG; KEGG hsa:5468; GeneID 5468; OMIM:601487; Ensembl ENSG00000132170; UniProt P37231 PPARG; UniProt D2KUA6; hgnc HGNC:9236. Original Kegg Entry Description for “PPARG, CIMT1, GLM1, NR1C3, PPARG1, PPARG2, PPARgamma”: peroxisome proliferator-activated receptor gamma
- RARB: symbol qual_RARB; KEGG hsa:5915; GeneID 5915; OMIM:180220; Ensembl ENSG00000077092; UniProt P10826 RARB; UniProt F1D8S6; UniProt Q5QHG3; hgnc HGNC:9865. Original Kegg Entry Description for “RARB, HAP, NR1B2, RRB2”: retinoic acid receptor, beta
- JUP: symbol qual_JUP; KEGG hsa:3728; GeneID 3728; OMIM:173325; Ensembl ENSG00000173801; UniProt P14923 JUP; hgnc HGNC:6207. Original Kegg Entry Description for “JUP, ARVD12, CTNNG, DP3, DPIII, PDGB, PKGB”: junction plakoglobin
- RARA: symbol qual_RARA; KEGG hsa:5914; KEGG hsa:7704; GeneID 5914; GeneID 7704; OMIM:180240; OMIM:176797; Ensembl ENSG00000131759; Ensembl ENSG00000109906. Original Kegg Entry Description for “RARA, NR1B1, RAR”: retinoic acid receptor, alpha Description for “ZBTB16, PLZF, ZNF145”: zinc finger and BTB domain containing 16
- PML: symbol qual_PML; KEGG hsa:5371; KEGG hsa:5914; KEGG hsa:652346; GeneID 5371; GeneID 5914; OMIM:102578; OMIM:180240; Ensembl ENSG00000140464. Original Kegg Entry Description for “PML, MYL, PP8675, RNF71, TRIM19”: promyelocytic leukemia Description for “RARA, NR1B1, RAR”: retinoic acid receptor, alpha
- RUNX1: symbol qual_RUNX1_1; KEGG hsa:861; KEGG hsa:862; GeneID 861; GeneID 862; OMIM:151385; OMIM:133435; Ensembl ENSG00000159216; Ensembl ENSG00000079102. Original Kegg Entry Description for “RUNX1, AML1, AML1-EVI-1, AMLCR1, CBFA2, EVI-1, PEBP2aB”: runt-related transcription factor 1 Description for “RUNX1T1, AML1T1, CBFA2T1, CDR, DKFZp564B213, ETO, FLJ33145, MGC2796, MTG8, ZMYND2”: runt-related transcription factor 1; translocated to, 1 (cyclin D-related)
- SPI1: symbol qual_SPI1; KEGG hsa:6688; GeneID 6688; OMIM:165170; Ensembl ENSG00000066336; UniProt P17947 SPI1; hgnc HGNC:11241. Original Kegg Entry Description for “SPI1, OF, PU.1, SFPI1, SPI-1, SPI-A”: spleen focus forming virus (SFFV) proviral integration oncogene spi1
- CEBPA: symbol qual_CEBPA; KEGG hsa:1050; GeneID 1050; OMIM:116897; Ensembl ENSG00000245848; UniProt P49715 CEBPA; hgnc HGNC:1833. Original Kegg Entry Description for “CEBPA, C/EBP-alpha, CEBP”: CCAAT/enhancer binding protein (C/EBP), alpha
- RUNX1: symbol qual_RUNX1_2; KEGG hsa:861; GeneID 861; OMIM:151385; Ensembl ENSG00000159216; UniProt Q01196 RUNX1; hgnc HGNC:10471. Original Kegg Entry Description for “RUNX1, AML1, AML1-EVI-1, AMLCR1, CBFA2, EVI-1, PEBP2aB”: runt-related transcription factor 1
- MITF: symbol qual_MITF; KEGG hsa:4286; GeneID 4286; OMIM:156845; Ensembl ENSG00000187098; UniProt O75030 MITF; UniProt B4DJL2 MITF; UniProt E9PFN0 MITF; UniProt Q8WYR3. Original Kegg Entry Description for “MITF, MI, WS2, WS2A, bHLHe32”: microphthalmia-associated transcription factor
- MAX: symbol qual_MAX; KEGG hsa:4149; GeneID 4149; OMIM:154950; Ensembl ENSG00000125952; UniProt P61244 MAX; UniProt Q8TAX8; UniProt Q96CY8 MAX; UniProt Q14803 MAX. Original Kegg Entry Description for “MAX, MGC10775, MGC11225, MGC18164, MGC34679, MGC36767, bHLHd4, bHLHd5, bHLHd6, bHLHd7, bHLHd8, orf1”: MYC associated factor X
- PIAS: symbol qual_PIAS; KEGG hsa:10401; KEGG hsa:51588; KEGG hsa:8554; KEGG hsa:9063; GeneID 10401; GeneID 51588; GeneID 8554; GeneID 9063. Original Kegg Entry Description for “PIAS3, FLJ14651, ZMIZ5”: protein inhibitor of activated STAT, 3 Description for “PIAS4, FLJ12419, MGC35296, PIASY, Piasg, ZMIZ6”: protein inhibitor of activated STAT, 4 Description for “PIAS1, DDXBP1, GBP, GU/RH-II, MGC141878, MGC141879, ZMIZ3”: protein inhibitor of activated STAT, 1 Description for “PIAS2, ARIP3, DIP, MGC102682, MIZ, MIZ1, PIASX, PIASX-ALPHA, PIASX-BETA, SIZ2, ZMIZ4”: protein inhibitor of activated STAT, 2
- CDKN1A: symbol qual_CDKN1A; KEGG hsa:1026; GeneID 1026; OMIM:116899; Ensembl ENSG00000124762; UniProt P38936 CDKN1A; UniProt Q6FI05 CDKN1A; hgnc HGNC:1784. Original Kegg Entry Description for “CDKN1A, CAP20, CDKN1, CIP1, MDA-6, P21, SDI1, WAF1, p21CIP1”: cyclin-dependent kinase inhibitor 1A (p21, Cip1)
- CDK: symbol qual_CDK; KEGG hsa:1019; KEGG hsa:1021; GeneID 1019; GeneID 1021; OMIM:123829; OMIM:603368; Ensembl ENSG00000135446; Ensembl ENSG00000105810. Original Kegg Entry Description for “CDK4, CMM3, MGC14458, PSK-J3”: cyclin-dependent kinase 4 Description for “CDK6, MGC59692, PLSTIRE”: cyclin-dependent kinase 6 (EC:2.7.11.22)
- RB1: symbol qual_RB1; KEGG hsa:5925; GeneID 5925; OMIM:614041; Ensembl ENSG00000139687; UniProt P06400 RB1; hgnc HGNC:9884. Original Kegg Entry Description for “RB1, OSRC, RB, p105-Rb, pRb, pp110”: retinoblastoma 1
- E2F: symbol qual_E2F; KEGG hsa:1869; KEGG hsa:1870; KEGG hsa:1871; GeneID 1869; GeneID 1870; GeneID 1871; OMIM:189971; OMIM:600426. Original Kegg Entry Description for “E2F1, E2F-1, RBAP1, RBBP3, RBP3”: E2F transcription factor 1 Description for “E2F2, E2F-2”: E2F transcription factor 2 Description for “E2F3, DKFZp686C18211, E2F-3, KIAA0075, MGC104598”: E2F transcription factor 3
- CDK2: symbol qual_CDK2; KEGG hsa:1017; GeneID 1017; OMIM:116953; Ensembl ENSG00000123374; UniProt P24941 CDK2; hgnc HGNC:1771; EC 2.7.11.22. Original Kegg Entry Description for “CDK2, p33(CDK2)”: cyclin-dependent kinase 2 (EC:2.7.11.22)
- CCNE: symbol qual_CCNE; KEGG hsa:898; KEGG hsa:9134; GeneID 898; GeneID 9134; OMIM:123837; OMIM:603775; Ensembl ENSG00000105173; Ensembl ENSG00000175305. Original Kegg Entry Description for “CCNE1, CCNE”: cyclin E1 Description for “CCNE2, CYCE2”: cyclin E2